Organism: Vanilla planifolia
Source: MapMan bin assignment (PLAZA 5.0)

Component (1):
HPP92_006936

Component (1):
HPP92_007900

MapMan bin: RNA processing > RNA 5'-end capping > CBP80-CBP20 mRNA Cap-Binding complex (CBC)
Identifier: 16.1.3
Parent bin: RNA processing > RNA 5'-end capping
Child terms with annotated genes: RNA processing > RNA 5'-end capping > CBP80-CBP20 mRNA Cap-Binding complex (CBC) > component CBP80 (1); RNA processing > RNA 5'-end capping > CBP80-CBP20 mRNA Cap-Binding complex (CBC) > component CBP20 (1)
